EMBL GEMs Treponema bryantii NK4A124: Fatty Acid Metabolism
Organism: Treponema bryantii NK4A124
4 reactions.
The model file names no subsystems; reactions are grouped by the subsystem or pathway that their identifiers have in BiGG, VMH, KEGG or MetaCyc, so a group may be only a fragment of its pathway.

reaction | equation | compartment | EC | gene rule | PMID
Palmitoyl CoA desaturase  n C160CoA   n C161CoA | H+ + Nicotinamide adenine dinucleotide phosphate - reduced + O2 + Palmitoyl-CoA (n-C16:0CoA) -> 2 H2O + Hexadecenoyl-CoA (n-C16:1CoA) + Nicotinamide adenine dinucleotide phosphate | cytosol | 1.14.19.1 | - | -
Stearoyl CoA desaturase  n C180CoA   n C181CoA | H+ + Nicotinamide adenine dinucleotide phosphate - reduced + O2 + Stearoyl-CoA (n-C18:0CoA) -> 2 H2O + Nicotinamide adenine dinucleotide phosphate + Octadecenoyl-CoA (n-C18:1CoA) | cytosol | 1.14.19.1 | - | -
PLIPA1E160 | H2O + Phosphatidylethanolamine (dihexadecanoyl, n-C16:0) -> 2-Acyl-sn-glycero-3-phosphoethanolamine (n-C16:0) + H+ + Hexadecanoate (n-C16:0) | cytosol | 3.1.1.32 | - | -
PLIPA1E180 | H2O + Phosphatidylethanolamine (dioctadecanoyl, n-C18:0) -> 2-Acyl-sn-glycero-3-phosphoethanolamine (n-C18:0) + H+ + Octadecanoate (n-C18:0) | cytosol | 3.1.1.32 | - | -